Alpha-ribazole biosynthesis in Desulfotomaculum nigrificans CO-1-SRB

Class: Nucleoside biosynthesis. Proteins placed by automatic annotation (unreviewed entries).

Sub-pathway: alpha-ribazole from 5,6-dimethylbenzimidazole
Step 1 of 2: nicotinate-nucleotide--dimethylbenzimidazole phosphoribosyltransferase (EC 2.4.2.21). Genes: cobT (Desca_0577, F6B7U5)
  5,6-dimethylbenzimidazole + nicotinate beta-D-ribonucleotide = alpha-ribazole 5'-phosphate + nicotinate + H(+) [RHEA:11196]
